Organism: Oleiphilus messinensis. Proteins placed by automatic annotation (unreviewed entries).

Sub-pathway: sulfite from sulfate
Step 1 of 3: sulfate adenylyltransferase (EC 2.7.7.4). Genes: cysD (OLMES_1872, A0A1Y0I853), cysN (OLMES_1871, A0A1Y0I8Y6)
  sulfate + ATP + H(+) = adenosine 5'-phosphosulfate + diphosphate [RHEA:18133]
Step 2 of 3: adenylyl-sulfate kinase (EC 2.7.1.25). Genes: cysC (OLMES_3140, A0A1Y0ICS5)
  adenosine 5'-phosphosulfate + ATP = 3'-phosphoadenylyl sulfate + ADP + H(+) [RHEA:24152]

Pathway: hydrogen sulfide biosynthesis (sulfur metabolism) in Oleiphilus messinensis.
